Propanoate degradation in Salinibacterium xinjiangense

Class: Organic acid metabolism. Proteins placed by automatic annotation (unreviewed entries).

Member: aconitate hydratase (EC 4.2.1.3). Genes: SAMN06296378_1819 (A0A2C8ZPC6)
  citrate = D-threo-isocitrate [RHEA:10336]
Member: methylisocitrate lyase (EC 4.1.3.30). Genes: SAMN06296378_0152 (A0A2C8Y8D6)
  (2S,3R)-3-hydroxybutane-1,2,3-tricarboxylate = pyruvate + succinate [RHEA:16809]
Member: 3-isopropylmalate dehydratase (EC 4.2.1.33). Genes: leuC (SAMN06296378_0635, A0A2C8YTF2)
  (2R,3S)-3-isopropylmalate = (2S)-2-isopropylmalate [RHEA:32287]
